N(7)-methylguanine-tRNA biosynthesis in Nostocoides japonicum T1-X7

Class: tRNA modification. Proteins placed by automatic annotation (unreviewed entries).

Member: tRNA (guanine(46)-N(7))-methyltransferase (EC 2.1.1.33). Genes: trmB (BN12_1070012, A0A077LU72)
  guanosine(46) in tRNA + S-adenosyl-L-methionine = N(7)-methylguanosine(46) in tRNA + S-adenosyl-L-homocysteine [RHEA:42708]
